MapMan bin: Solute transport > primary active transport
Species: Utricularia gibba
Database: MapMan bin assignment (PLAZA 5.0)
Identifier: 24.1
Parent bin: Solute transport
Child terms with annotated genes: Solute transport > primary active transport > V-type ATPase complex (28); Solute transport > primary active transport > P-type ATPase superfamily (25); Solute transport > primary active transport > ABC superfamily (66); Solute transport > primary active transport > VHP PPase family (3)

Solute transport > primary active transport > V-type ATPase complex (28):
- unitig_0.g1144
- unitig_0.g914
- unitig_21.g20349
- unitig_21.g20798
- unitig_22.g5278
- unitig_22.g6788
- unitig_26.g10005
- unitig_26.g9843
- unitig_27.g25122
- unitig_32.g11183
- unitig_37.g12327
- unitig_46.g18612
- unitig_52.g17368
- unitig_578.g16445
- unitig_578.g16752
- unitig_61.g26203
- unitig_61.g26274
- unitig_699.g19176
- unitig_744.g24261
- unitig_744.g24449
- unitig_748.g7473
- unitig_748.g8436
- unitig_749.g13854
- unitig_749.g14003
- unitig_8.g3307
- unitig_8.g3308
- unitig_8.g4657
- unitig_899.g15376

Solute transport > primary active transport > P-type ATPase superfamily (25):
unitig_748.g8390 unitig_62.g23417 unitig_62.g23754 unitig_746.g26851 unitig_37.g12194 unitig_0.g1012 unitig_88.g27590 unitig_749.g14154 unitig_46.g18491 unitig_899.g15488 unitig_748.g8551 unitig_747.g21639 unitig_0.g356 unitig_88.g27610 unitig_26.g10276 unitig_0.g1589 unitig_736.g22742 unitig_62.g23708 unitig_747.g21368 unitig_8.g3216 unitig_32.g11477 unitig_26.g9140 unitig_748.g7611 unitig_22.g5539 unitig_746.g26850

Solute transport > primary active transport > ABC superfamily (66):
- unitig_0.g1902
- unitig_0.g2025
- unitig_0.g2532
- unitig_0.g292
- unitig_0.g534
- unitig_0.g761
- unitig_21.g20074
- unitig_22.g5093
- unitig_22.g5099
- unitig_22.g5316
- unitig_22.g6308
- unitig_26.g10206
- unitig_26.g10207
- unitig_26.g8830
- unitig_32.g10756
- unitig_32.g11069
- unitig_37.g11950
- unitig_37.g12224
- unitig_37.g12311
- unitig_37.g12312
- unitig_5.g30995
- unitig_52.g17477
- unitig_61.g26308
- unitig_61.g26309
- unitig_62.g23560
- unitig_62.g23884
- unitig_62.g23887
- unitig_62.g23889
- unitig_62.g23946
- unitig_736.g22227
- unitig_736.g22279
- unitig_744.g24664
- unitig_747.g21133
- unitig_747.g21787
- unitig_747.g21788
- unitig_747.g21855
- unitig_747.g21919
- unitig_748.g7126
- unitig_748.g7152
- unitig_748.g7813
- unitig_748.g8204
- unitig_748.g8210
- unitig_748.g8211
- unitig_748.g8212
- unitig_748.g8213
- unitig_748.g8259
- unitig_748.g8486
- unitig_749.g13806
- unitig_750.g28440
- unitig_750.g28500
- unitig_750.g28501
- unitig_8.g2932
- unitig_8.g3504
- unitig_85.g27211
- unitig_85.g27344
- unitig_85.g27345
- unitig_88.g27813
- unitig_899.g14478
- unitig_899.g14677
- unitig_899.g14926
- unitig_899.g15007
- unitig_899.g15273
- unitig_899.g15515
- unitig_90.g27447
- unitig_90.g27448
- unitig_90.g27469

Solute transport > primary active transport > VHP PPase family (3):
- unitig_27.g24950
- unitig_52.g17463
- unitig_899.g15340
